Pathway: Streptomycin biosynthesis - Arenibacter antarcticus
KEGG pathway aanr00521
Organism: Arenibacter antarcticus (Prokaryotes > Bacteria > Bacteroidota > Arenibacter)
Genes are placed on KEGG's reference pathway by orthology. The organism may not use every step.
Only part of this genome's gene assignments is listed here.
Class: Metabolism > Biosynthesis of other secondary metabolites

Streptomycin is an aminocyclitol-aminoglycoside antibiotic produced by Streptomyces griseus. Streptomycin consists of aminocyclitol (streptidine), 6-deoxyhexose (streptose), and N-methyl-L-glucosamine moieties, which are formed by independent biosynthetic pathways. All of the moieties are derived from D-glucose. The streptidine moiety is synthesized via myo-inositol, which is then oxidized at C-1 and transaminated to give scyllo-inosamine. After phosphorylation, the compound is transamidinated by arginine. The same procedure is repeated at the C-3 position. The streptose moiety is made from D-glucose via a dTDP-glucose pathway. The exact biosynthetic route for the N-methyl-L-glucosamine moiety is unknown, though the biosynthetic gene cluster have been proposed.

dTDP-L-Rha biosynthesis, Glc-1P => dTDP-L-Rha (module M00793, complete in this genome)
(1) D-Glucose 1-phosphate => dTDP-glucose. dTTP + D-Glucose 1-phosphate <=> Diphosphate + dTDP-glucose (R02328, EC 2.7.7.24). Catalysed by glucose-1-phosphate thymidylyltransferase: rmlA (KCTC52924_01299).
(2) dTDP-glucose => dTDP-4-oxo-6-deoxy-D-glucose. dTDP-glucose <=> dTDP-4-oxo-6-deoxy-D-glucose + H2O (R06513, EC 4.2.1.46). Catalysed by dTDP-glucose 4,6-dehydratase: rfbB (KCTC52924_01298).
(3) dTDP-4-oxo-6-deoxy-D-glucose <=> dTDP-4-dehydro-beta-L-rhamnose (R06514, EC 5.1.3.13). Catalysed by dTDP-4-dehydrorhamnose 3,5-epimerase: rfbC (KCTC52924_01300).
(4) dTDP-4-dehydro-beta-L-rhamnose => dTDP-L-rhamnose. dTDP-L-rhamnose + NADP+ <=> dTDP-4-dehydro-beta-L-rhamnose + NADPH + H+ (R02777, EC 1.1.1.133). Catalysed by dTDP-4-dehydrorhamnose reductase: rmlD (KCTC52924_01301).

Further reactions
* D-Glucose 1-phosphate <=> D-Glucose 6-phosphate (R08639, EC 5.4.2.2). Catalysed by phosphoglucomutase: pgcA (KCTC52924_03815).
* myo-Inositol => 2,4,6/3,5-Pentahydroxycyclohexanone. myo-Inositol + NAD+ <=> 2,4,6/3,5-Pentahydroxycyclohexanone + NADH + H+ (R01183, EC 1.1.1.18). Catalysed by myo-inositol 2-dehydrogenase / D-chiro-inositol 1-dehydrogenase: iolG_6 (KCTC52924_00236), iolG_9 (KCTC52924_00818).
* D-Glucose => D-Glucose 6-phosphate. ATP + D-Glucose <=> ADP + D-Glucose 6-phosphate (R00299, EC 2.7.1.2). Catalysed by glucokinase: glkA (KCTC52924_00116).

Modules complete in this genome
* dTDP-L-Rha biosynthesis, Glc-1P => dTDP-L-Rha (M00793)
